# Cationic antimicrobial peptide (CAMP) resistance - Mycolicibacterium smegmatis MC2 155
KEGG pathway msb01503
Organism: Mycolicibacterium smegmatis MC2 155 (Prokaryotes > Bacteria > Actinomycetota > Mycolicibacterium)
The steps and any description are KEGG's general ones. This genome's genes are matched to them by orthology.
Class: Human Diseases > Drug resistance: antimicrobial

[Genes]
LJ00_31050: N-acetylmuramoyl-L-alanine amidase [K01448; EC 3.5.1.28]
LJ00_34235: N-acetylmuramoyl-L-alanine amidase [K01448; EC 3.5.1.28]
LJ00_25075: serine protease [K04771; EC 3.4.21.107]
LJ00_31090: serine protease [K04771; EC 3.4.21.107]
LJ00_00120: peptidylprolyl isomerase [K03767; EC 5.2.1.8]
